# JAK-STAT signaling pathway - Monodelphis domestica (gray short-tailed opossum)
KEGG pathway mdo04630
Organism: Monodelphis domestica (gray short-tailed opossum) (Eukaryotes > Animals > Mammals > Didelphimorphia)
The steps and any description are KEGG's general ones. This genome's genes are matched to them by orthology.
Class: Environmental Information Processing > Signal transduction

The Janus kinase/signal transducers and activators of transcription (JAK/STAT) pathway is one of a handful of pleiotropic cascades used to transduce a multitude of signals for development and homeostasis in animals, from humans to flies. In mammals, the JAK/STAT pathway is the principal signaling mechanism for a wide array of cytokines and growth factors. Following the binding of cytokines to their cognate receptor, STATs are activated by members of the JAK family of tyrosine kinases. Once activated, they dimerize and translocate to the nucleus and modulate the expression of target genes. In addition to the activation of STATs, JAKs mediate the recruitment of other molecules such as the MAP kinases, PI3 kinase etc. These molecules process downstream signals via the Ras-Raf-MAP kinase and PI3 kinase pathways which results in the activation of additional transcription factors.

## Interactions and regulation (reference wiring, genes placed by orthology)
  IL2 group (IL2, IL7, IL9, IL15, TSLP) activates the complex of IL2RA group (IL2RA, IL2RB, IL2RG, IL4R, IL7R, IL15RA, IL21R, CRLF2, 103093950 [IL9R]) + JAK1/JAK3.
  The complex of IL2RA group + JAK1/JAK3 activates STAT1 group (STAT1, STAT3, STAT5A, STAT5B, STAT6) by phosphorylation.
  STAT1 group changes state to STAT1 group.
  STAT1 group induces expression of CISH, SOCS2 group (SOCS2, SOCS3, SOCS4, SOCS5, SOCS6, SOCS7, 100616780 [SOCS1]), BCL2, BCL2L1, MCL1, PIM1, MYC, CCND1/CCND2/CCND3, CDKN1A, AOX2 group (AOX2, AOX1, AOX4, 107648868 [AOX]) and GFAP.
  CISH inhibits STAT1 group, STAT5A/STAT5B, STAT1/STAT3/STAT6, STAT3, STAT3/STAT4, STAT3/STAT5A/STAT5B, STAT1 and STAT1/STAT3.
  STAT3 changes state to STAT3.
  STAT3 induces expression of CISH, SOCS2 group, BCL2, BCL2L1, MCL1, PIM1, MYC, CCND1/CCND2/CCND3, CDKN1A, AOX2 group and GFAP.
  SOCS2 group inhibits JAK1/JAK3, JAK2, the complex of JAK1/JAK2 + TYK2, the complex of JAK1/JAK3 + TYK2, the complex of JAK2 + TYK2, the complex of JAK1 + TYK2 and JAK1/JAK2.
  JAK1/JAK3 activates PTPN11/100023824 [PTPN11] and PIK3CA group (PIK3CA, PIK3CB, PIK3CD, PIK3R1, PIK3R2, PIK3R3) by phosphorylation.
  PIK3CA group indirectly activates AKT2/AKT1/AKT3.
  AKT2/AKT1/AKT3 indirectly activates MTOR.
  The complex of JAK1/JAK3 + TYK2 activates PTPN11/100023824 [PTPN11] and PIK3CA group by phosphorylation.
  The complex of JAK1/JAK2 + TYK2 activates PTPN11/100023824 [PTPN11] and PIK3CA group by phosphorylation.
  JAK2 activates PTPN11/100023824 [PTPN11] and PIK3CA group by phosphorylation.
  The complex of JAK1 + TYK2 activates PTPN11/100023824 [PTPN11] and PIK3CA group by phosphorylation.
  The complex of JAK2 + TYK2 activates PTPN11/100023824 [PTPN11] and PIK3CA group by phosphorylation.
  JAK1/JAK2 activates PTPN11/100023824 [PTPN11] and PIK3CA group by phosphorylation.
  STAT1/STAT3/STAT6 changes state to STAT1/STAT3/STAT6.
  STAT1/STAT3/STAT6 induces expression of CISH, SOCS2 group, BCL2, BCL2L1, MCL1, PIM1, MYC, CCND1/CCND2/CCND3, CDKN1A, AOX2 group and GFAP.
  STAT5A/STAT5B changes state to STAT5A/STAT5B.
  STAT5A/STAT5B induces expression of CISH, SOCS2 group, BCL2, BCL2L1, MCL1, PIM1, MYC, CCND1/CCND2/CCND3, CDKN1A, AOX2 group and GFAP.
  STAT1 changes state to STAT1.
  STAT1 induces expression of CISH, SOCS2 group, BCL2, BCL2L1, MCL1, PIM1, MYC, CCND1/CCND2/CCND3, CDKN1A, AOX2 group and GFAP.
  STAT3/STAT5A/STAT5B changes state to STAT3/STAT5A/STAT5B.
  STAT3/STAT5A/STAT5B induces expression of CISH, SOCS2 group, BCL2, BCL2L1, MCL1, PIM1, MYC, CCND1/CCND2/CCND3, CDKN1A, AOX2 group and GFAP.
  STAT3/STAT4 changes state to STAT3/STAT4.
  STAT3/STAT4 induces expression of CISH, SOCS2 group, BCL2, BCL2L1, MCL1, PIM1, MYC, CCND1/CCND2/CCND3, CDKN1A, AOX2 group and GFAP.
  STAT1/STAT3 changes state to STAT1/STAT3.
  STAT1/STAT3 induces expression of CISH, SOCS2 group, BCL2, BCL2L1, MCL1, PIM1, MYC, CCND1/CCND2/CCND3, CDKN1A, AOX2 group and GFAP.
  STAT1/STAT3 changes state to STAT1/STAT3.
  STAT1/STAT3 induces expression of CISH, SOCS2 group, BCL2, BCL2L1, MCL1, PIM1, MYC, CCND1/CCND2/CCND3, CDKN1A, AOX2 group and GFAP.
  PTPN2 inhibits JAK1/JAK3, JAK2, the complex of JAK1/JAK2 + TYK2, the complex of JAK1/JAK3 + TYK2, the complex of JAK2 + TYK2, the complex of JAK1 + TYK2 and JAK1/JAK2 by dephosphorylation.
  PTPN6 inhibits JAK1/JAK3, JAK2, the complex of JAK1/JAK2 + TYK2, the complex of JAK1/JAK3 + TYK2, the complex of JAK2 + TYK2, the complex of JAK1 + TYK2 and JAK1/JAK2 by dephosphorylation.
  STAM2/STAM activates JAK1/JAK3, JAK2, the complex of JAK1/JAK2 + TYK2, the complex of JAK1/JAK3 + TYK2, the complex of JAK2 + TYK2, the complex of JAK1 + TYK2 and JAK1/JAK2.
  IL5/CSF2 activates the complex of JAK2 + IL3RA group (IL3RA, IL5RA, CSF2RA, CSF2RB).
  The complex of JAK2 + IL3RA group activates STAT5A/STAT5B by phosphorylation.
  IL6 group (IL6, IL13, IL27, OSM, LIF, CNTF, CTF1, 103094967 [CTF2]) activates the complex of JAK1/JAK2 + IL4R group (IL4R, IL6R, IL6ST, IL11RA, IL13RA1, IL13RA2, IL27RA, IL31RA, OSMR, LIFR, CNTFR) + TYK2.
  The complex of JAK1/JAK2 + IL4R group + TYK2 activates STAT1/STAT3/STAT6 by phosphorylation.
  IL10 group (IL10, IL19, IL22, IL20, IL24, IL26) activates the complex of IL10RA group (IL10RA, IL10RB, IL20RA, IL20RB, IL22RA1, IL22RA2) + JAK1/JAK3 + TYK2.
  The complex of IL10RA group + JAK1/JAK3 + TYK2 activates STAT3 by phosphorylation.
  PTPN2 inhibits STAT1 group, STAT5A/STAT5B, STAT1/STAT3/STAT6, STAT3, STAT3/STAT4, STAT3/STAT5A/STAT5B, STAT1 and STAT1/STAT3 by dephosphorylation.
  PIAS1 group (PIAS1, PIAS2, PIAS3, PIAS4, 100029233 [PIAS2]) inhibits STAT1 group, STAT5A/STAT5B, STAT1/STAT3/STAT6, STAT3, STAT3/STAT4, STAT3/STAT5A/STAT5B, STAT1 and STAT1/STAT3.
  IL12A/IL12B activates the complex of JAK2 + IL12RB1/IL12RB2/IL23R + TYK2.
  The complex of JAK2 + IL12RB1/IL12RB2/IL23R + TYK2 activates STAT3/STAT4 by phosphorylation.
  EPO group (EPO, GH1, PRL, THPO, CSF3, LEP) activates the complex of JAK2 + EPOR group (EPOR, GHR, PRLR, CSF3R, LEPR).
  The complex of JAK2 + EPOR group activates STAT3/STAT5A/STAT5B by phosphorylation.
  IFN3 group (IFN3, IFN7, IFN4, IFN2, IFNB1, IFNK, IFNL3, 100021368 [IFNA], 100021419 [IFNA], 100021467 [IFNA]) activates the complex of JAK1 + IFNAR2/IFNLR1/IL10RB + TYK2.
  The complex of JAK1 + IFNAR2/IFNLR1/IL10RB + TYK2 activates STAT1 by phosphorylation.
  CREBBP/EP300 activates STAT1 group, STAT5A/STAT5B, STAT1/STAT3/STAT6, STAT3, STAT3/STAT4, STAT3/STAT5A/STAT5B, STAT1 and STAT1/STAT3.
  FHL1 ubiquitinates STAT1 group, STAT5A/STAT5B, STAT1/STAT3/STAT6, STAT3, STAT3/STAT4, STAT3/STAT5A/STAT5B, STAT1 and STAT1/STAT3.
  EGF/PDGFA/PDGFB activates the complex of JAK1/JAK2 + EGFR/PDGFRA/PDGFRB.
  The complex of JAK1/JAK2 + EGFR/PDGFRA/PDGFRB activates STAT1/STAT3 by phosphorylation.
  The complex of JAK1/JAK2 + IFNGR1/IFNGR2 activates STAT1/STAT3 by phosphorylation.
  IRF9 binds STAT1.
  The complex of GRB2 + PTPN11/100023824 [PTPN11] activates SOS2/SOS1.
  SOS2/SOS1 activates HRAS.
  HRAS activates RAF1.

## Genes
  PIK3CA (100010412): phosphatidylinositol-4,5-bisphosphate 3-kinase catalytic subunit alpha [K00922; EC 2.7.1.153]
  BCL2L1 (100010654): BCL2 like 1 [K04570]
  JAK3 (100010720): Janus kinase 3 [K11218; EC 2.7.10.2]
  EPOR (100010880): erythropoietin receptor [K05079]
  IL13RA2 (100010896): interleukin 13 receptor subunit alpha 2 [K05077]
  CRLF2 (100010930): cytokine receptor-like factor 2 [K05078]
  IL22RA1 (100011239): interleukin 22 receptor subunit alpha 1 [K05138]
  IFNLR1 (100011283): interferon lambda receptor 1 [K05140]
  STAT3 (100011382): signal transducer and activator of transcription 3 [K04692]
  STAT5B (100011470): signal transducer and activator of transcription 5B [K11224]
  SOCS2 (100011895): suppressor of cytokine signaling 2 [K04695]
  STAT6 (100012148): signal transducer and activator of transcription 6 [K11225]
  STAT5A (100012174): signal transducer and activator of transcription 5A [K11223]
  PIAS3 (100012780): protein inhibitor of activated STAT 3 [K16064; EC 2.3.2.-]
  PDGFB (100012899): platelet derived growth factor subunit [K17386]
  TYK2 (100012931): tyrosine kinase 2 [K11219; EC 2.7.10.2]
  PDGFRA (100013088): platelet derived growth factor receptor alpha [K04363; EC 2.7.10.1]
  CCND1 (100013257): cyclin D1 [K04503]
  CREBBP (100013876): CREB binding protein [K04498; EC 2.3.1.48]
  IL27 (100014555): interleukin 27 [K22629]
  AKT2 (100014564): AKT serine/threonine kinase 2 [K04456; EC 2.7.11.1]
  LEP (100014695): leptin [K05424]
  PRLR (100014991): prolactin receptor [K05081]
  RAF1 (100015410): Raf-1 proto-oncogene, serine/threonine kinase [K04366; EC 2.7.11.1]
  SOCS6 (100015445): suppressor of cytokine signaling 6 [K04699]
  IL21R (100016040): interleukin 21 receptor [K05075]
  CCND2 (100016259): cyclin D2 [K10151]
  AOX2 (100016433): aldehyde oxidase 2 [K00157; EC 1.2.3.1]
  PTPN6 (100016514): protein tyrosine phosphatase, non-receptor type 6 [K05697; EC 3.1.3.48]
  BCL2 (100016570): BCL2, apoptosis regulator [K02161]
  CSF3 (100016618): colony stimulating factor 3 [K05423]
  MCL1 (100017262): BCL2 family apoptosis regulator [K02539]
  SOCS7 (100017282): suppressor of cytokine signaling 7 [K04699]
  IL6ST (100017284): interleukin 6 signal transducer [K05060]
  PIK3CB (100017332): phosphatidylinositol-4,5-bisphosphate 3-kinase catalytic subunit beta [K00922; EC 2.7.1.153]
  PRL (100017831): prolactin [K05439]
  JAK2 (100017930): Janus kinase 2 [K04447; EC 2.7.10.2]
  EPO (100018159): erythropoietin [K05437]
  PTPN2 (100018164): protein tyrosine phosphatase, non-receptor type 2 [K18026; EC 3.1.3.48]
  PIAS2 (100018269): protein inhibitor of activated STAT 2 [K16063; EC 2.3.2.-]
  IL12A (100018516): interleukin 12A [K05406]
  LIF (100018708): leukemia inhibitory factor [K05419]
  CTF1 (100018724): cardiotrophin 1 [K05422]
  IL5 (100018747): interleukin 5 [K05428]
  OSMR (100019300): oncostatin M receptor [K05057]
  PIK3R1 (100019317): phosphoinositide-3-kinase regulatory subunit 1 [K02649]
  LIFR (100019437): leukemia inhibitory factor receptor alpha [K05058]
  IL19 (100019862): interleukin 19 [K05444]
  IL20 (100019917): interleukin 20 [K22667]
  AKT1 (100019947): AKT serine/threonine kinase 1 [K04456; EC 2.7.11.1]
  IL24 (100019950): interleukin 24 [K22668]
  STAM2 (100020075): signal transducing adaptor molecule 2 [K04705]
  GFAP (100020340): glial fibrillary acidic protein [K05640]
  IL6R (100020561): interleukin 6 receptor [K05055]
  IL7R (100020565): interleukin 7 receptor [K05072]
  PDGFA (100020951): platelet derived growth factor subunit [K04359]
  IFNB1 (100021258): interferon beta [K05415]
  IFN3 (100021290): type I interferon 3 [K05414]
  IFN7 (100021311): type I interferon 7 [K05414]
  IFN4 (100021340): type I interferon 4 [K05414]
  100021368: interferon tau-2-like [K05414]
  100021419: interferon tau-2-like [K05414]
  100021467: interferon alpha-16-like [K05414]
  IFN2 (100021487): type I interferon 2 [K05414]
  IL26 (100021813): interleukin 26 [K05446]
  IL5RA (100022206): interleukin 5 receptor subunit alpha [K05067]
  PIAS4 (100022245): protein inhibitor of activated STAT 4 [K16065; EC 2.3.2.27]
  IL13RA1 (100022626): interleukin 13 receptor subunit alpha 1 [K05076]
  GRB2 (100022894): growth factor receptor bound protein 2 [K04364]
  IFNK (100023316): interferon kappa [K05441]
  100023824: tyrosine-protein phosphatase non-receptor type 11-like [K07293; EC 3.1.3.48]
  IL20RB (100024106): interleukin 20 receptor subunit beta [K05137]
  SOCS4 (100024207): suppressor of cytokine signaling 4 [K04697]
  PIK3CD (100024769): phosphatidylinositol-4,5-bisphosphate 3-kinase catalytic subunit delta [K00922; EC 2.7.1.153]
  IL2RB (100025393): interleukin 2 receptor subunit beta [K05069]
  PIAS1 (100025757): protein inhibitor of activated STAT 1 [K04706; EC 2.3.2.-]
  THPO (100026113): thrombopoietin [K06854]
  SOCS3 (100026656): suppressor of cytokine signaling 3 [K04696]
  IL10RB (100026691): interleukin 10 receptor subunit beta [K05135]
  STAM (100026791): signal transducing adaptor molecule [K04705]
  AKT3 (100027373): AKT serine/threonine kinase 3 [K04456; EC 2.7.11.1]
  CCND3 (100027538): cyclin D3 [K10152]
  EP300 (100028102): E1A binding protein p300 [K04498; EC 2.3.1.48]
  CNTFR (100028872): ciliary neurotrophic factor receptor [K05059]
  CISH (100028873): cytokine inducible SH2 containing protein [K04701]
  STAT1 (100028917): signal transducer and activator of transcription 1 [K11220]
  PDGFRB (100028943): platelet derived growth factor receptor beta [K05089; EC 2.7.10.1]
  PTPN11 (100028991): protein tyrosine phosphatase, non-receptor type 11 [K07293; EC 3.1.3.48]
  CDKN1A (100029103): cyclin dependent kinase inhibitor 1A [K06625]
  100029233: E3 SUMO-protein ligase PIAS2-like [K16063; EC 2.3.2.-]
  SOS2 (100029256): SOS Ras/Rho guanine nucleotide exchange factor 2 [K03099]
  PIM1 (100029407): Pim-1 proto-oncogene, serine/threonine kinase [K04702; EC 2.7.11.1]
  EGFR (100029625): epidermal growth factor receptor [K04361; EC 2.7.10.1]
  AOX1 (100029977): aldehyde oxidase 1 [K00157; EC 1.2.3.1]
  AOX4 (100030014): aldehyde oxidase 4 [K00157; EC 1.2.3.1]
  IL12B (100030276): interleukin 12B [K05425]
  IRF9 (100030758): interferon regulatory factor 9 [K04693]
  LEPR (100031062): leptin receptor [K05062]
  JAK1 (100031307): Janus kinase 1 [K11217; EC 2.7.10.2]
  IL10RA (100031533): interleukin 10 receptor subunit alpha [K05134]
  IL20RA (100031550): interleukin 20 receptor subunit alpha [K05136]
  IL22RA2 (100031558): interleukin 22 receptor subunit alpha 2 [K05139]
  IFNGR1 (100031565): interferon gamma receptor 1 [K05132]
  CSF3R (100031592): colony stimulating factor 3 receptor [K05061]
  IL31RA (100031967): interleukin 31 receptor [K22630]
  SOCS5 (100032188): suppressor of cytokine signaling 5 [K04698]
  MYC (100032344): v-myc avian myelocytomatosis viral oncogene homolog [K04377]
  PIK3R2 (100032726): phosphoinositide-3-kinase regulatory subunit 2 [K02649]
  HRAS (100032921): HRas proto-oncogene, GTPase [K02833]
  IL10 (100616748): interleukin 10 [K05443]
  100616780: suppressor of cytokine signaling 1-like [K04694]
  PIK3R3 (100616957): phosphoinositide-3-kinase regulatory subunit 3 [K02649]
  STAT4 (100617910): signal transducer and activator of transcription 4 [K11222]
  SOS1 (100618058): SOS Ras/Rac guanine nucleotide exchange factor 1 [K03099]
  IL11RA (100618445): interleukin 11 receptor subunit alpha [K05056]
  EGF (100619143): epidermal growth factor [K04357]
  CNTF (100619162): ciliary neurotrophic factor [K05420]
  IL2 (100619184): interleukin 2 [K05429]
  IL2RG (100619507): interleukin 2 receptor subunit gamma [K05070]
  MTOR (100619675): mechanistic target of rapamycin [K07203; EC 2.7.11.1]
  IL23R (100619782): interleukin 23 receptor [K05065]
  IL15 (103092205): interleukin 15 [K05433]
  TSLP (103092330): uncharacterized LOC103092330 [K05436]
  IL4R (103092514): interleukin 4 receptor [K05071]
  IFNAR2 (103092556): interferon alpha and beta receptor subunit 2 [K05131]
  IL15RA (103092906): interleukin 15 receptor subunit alpha [K05074]
  IL2RA (103093188): interleukin 2 receptor subunit alpha [K05068]
  103093950: interleukin-9 receptor-like [K05073]
  CSF2 (103094208): colony stimulating factor 2 [K05427]
  OSM (103094214): oncostatin M [K05418]
  IL3RA (103094311): interleukin 3 receptor subunit alpha [K04737]
  103094967: cardiotrophin-2-like [K24382]
  CSF2RA (103094977): granulocyte-macrophage colony-stimulating factor receptor subunit alpha [K05066]
  IL27RA (103096891): interleukin 27 receptor subunit alpha [K19598]
  IFNL3 (103098387): interferon lambda 3 [K22669]
  IL13 (103103487): interleukin 13 [K05435]
  IL6 (103104339): interleukin 6 [K05405]
  IL12RB2 (103105069): interleukin 12 receptor subunit beta 2 [K05064]
  IL12RB1 (103105099): interleukin 12 receptor subunit beta 1 [K05063]
  IL9 (103105574): interleukin 9 [K05432]
  CSF2RB (103105584): colony stimulating factor 2 receptor beta common subunit [K04738]
  FHL1 (103105600): four and a half LIM domains 1 [K14365]
  IFNGR2 (103106298): interferon gamma receptor 2 [K05133]
  IL7 (103106447): interleukin 7 [K05431]
  IL22 (103106456): interleukin 22 [K05445]
  107648868: aldehyde oxidase 3-like [K00157; EC 1.2.3.1]
  GHR (554180): growth hormone receptor [K05080]
  GH1 (554243): growth hormone 1 [K05438]

## Related pathways
  MAPK signaling pathway; Cytokine-cytokine receptor interaction; Cell cycle; Ubiquitin mediated proteolysis; PI3K-Akt signaling pathway; Apoptosis
